Pathway: Fatty acid degradation - Defluviicoccus sp. SSA4
KEGG pathway dex00071
Organism: Defluviicoccus sp. SSA4 (Prokaryotes > Bacteria > Alphaproteobacteria > Defluviicoccus)
Projected from a reference pathway through KEGG orthologs, so not all of it need apply to this organism.
Class: Metabolism > Lipid metabolism

Reactions
* Palmitoyl-CoA => trans-Hexadec-2-enoyl-CoA. Palmitoyl-CoA + FAD <=> trans-Hexadec-2-enoyl-CoA + FADH2 (R01279, EC 1.3.8.7). Catalysed by acyl-CoA dehydrogenase: HWD60_15745.
* trans-Hexadec-2-enoyl-CoA <=> (S)-3-Hydroxyhexadecanoyl-CoA. (S)-3-Hydroxyhexadecanoyl-CoA <=> trans-Hexadec-2-enoyl-CoA + H2O (R04738, EC 4.2.1.17). Catalysed by enoyl-CoA hydratase: HWD60_13890.
* Tetradecanoyl-CoA => trans-Tetradec-2-enoyl-CoA. Tetradecanoyl-CoA + FAD <=> trans-Tetradec-2-enoyl-CoA + FADH2 (R03990, EC 1.3.8.7). Catalysed by acyl-CoA dehydrogenase: HWD60_15745.
* trans-Tetradec-2-enoyl-CoA <=> (S)-3-Hydroxytetradecanoyl-CoA. (S)-3-Hydroxytetradecanoyl-CoA <=> trans-Tetradec-2-enoyl-CoA + H2O (R04740, EC 4.2.1.17). Catalysed by enoyl-CoA hydratase: HWD60_13890.
* Lauroyl-CoA => 2-trans-Dodecenoyl-CoA. Lauroyl-CoA + FAD <=> 2-trans-Dodecenoyl-CoA + FADH2 (R03857, EC 1.3.8.7). Catalysed by acyl-CoA dehydrogenase: HWD60_15745.
* 2-trans-Dodecenoyl-CoA <=> (S)-3-Hydroxydodecanoyl-CoA. (S)-3-Hydroxydodecanoyl-CoA <=> 2-trans-Dodecenoyl-CoA + H2O (R04170, EC 4.2.1.17). Catalysed by enoyl-CoA hydratase: HWD60_13890.
* Decanoyl-CoA => trans-Dec-2-enoyl-CoA. Decanoyl-CoA + FAD <=> trans-Dec-2-enoyl-CoA + FADH2 (R04754, EC 1.3.8.7). Catalysed by acyl-CoA dehydrogenase: HWD60_15745.
* trans-Dec-2-enoyl-CoA <=> (S)-Hydroxydecanoyl-CoA. (S)-Hydroxydecanoyl-CoA <=> trans-Dec-2-enoyl-CoA + H2O (R04744, EC 4.2.1.17). Catalysed by enoyl-CoA hydratase: HWD60_13890.
* Octanoyl-CoA => trans-Oct-2-enoyl-CoA. Octanoyl-CoA + FAD <=> trans-Oct-2-enoyl-CoA + FADH2 (R03777, EC 1.3.8.7). Catalysed by acyl-CoA dehydrogenase: HWD60_15745.
* trans-Oct-2-enoyl-CoA <=> (S)-3-Hydroxyoctanoyl-CoA. (S)-3-Hydroxyoctanoyl-CoA <=> trans-Oct-2-enoyl-CoA + H2O (R04746, EC 4.2.1.17). Catalysed by enoyl-CoA hydratase: HWD60_13890.
* Hexanoyl-CoA => trans-Hex-2-enoyl-CoA. Hexanoyl-CoA + FAD <=> trans-Hex-2-enoyl-CoA + FADH2 (R04751, EC 1.3.8.1, 1.3.8.7). Catalysed by butyryl-CoA dehydrogenase: HWD60_19750; acyl-CoA dehydrogenase: HWD60_15745.
* trans-Hex-2-enoyl-CoA <=> (S)-Hydroxyhexanoyl-CoA. (S)-Hydroxyhexanoyl-CoA <=> trans-Hex-2-enoyl-CoA + H2O (R04749, EC 4.2.1.17). Catalysed by enoyl-CoA hydratase: HWD60_13890.
* 3-Oxohexanoyl-CoA <=> Butanoyl-CoA + Acetyl-CoA. Acetyl-CoA + Butanoyl-CoA <=> CoA + 3-Oxohexanoyl-CoA (R01177, EC 2.3.1.9). Catalysed by acetyl-CoA C-acetyltransferase: HWD60_06795, HWD60_10060.
* Butanoyl-CoA => Crotonoyl-CoA. Butanoyl-CoA + FAD <=> FADH2 + Crotonoyl-CoA (R01175, EC 1.3.8.1, 1.3.8.7). Catalysed by butyryl-CoA dehydrogenase: HWD60_19750; acyl-CoA dehydrogenase: HWD60_15745.
* Crotonoyl-CoA <=> (S)-3-Hydroxybutanoyl-CoA. (S)-3-Hydroxybutanoyl-CoA <=> Crotonoyl-CoA + H2O (R03026, EC 4.2.1.17). Catalysed by enoyl-CoA hydratase: HWD60_13890.
* Acetoacetyl-CoA <=> Acetyl-CoA. 2 Acetyl-CoA <=> CoA + Acetoacetyl-CoA (R00238, EC 2.3.1.9). Catalysed by acetyl-CoA C-acetyltransferase: HWD60_06795, HWD60_10060.
* Hexadecanoic acid <=> Palmitoyl-CoA. ATP + Hexadecanoic acid + CoA <=> AMP + Palmitoyl-CoA + Diphosphate (R01280, EC 6.2.1.3). Catalysed by long-chain-fatty-acid---CoA ligase: HWD60_10555, HWD60_16605.
* Primary alcohol <=> Aldehyde. Primary alcohol + NAD+ <=> Aldehyde + NADH + H+ (R00623, EC 1.1.1.1). Catalysed by S-(hydroxymethyl)glutathione dehydrogenase / alcohol dehydrogenase: HWD60_15880; alcohol dehydrogenase, propanol-preferring: HWD60_16070.

Modules complete in this genome
* beta-Oxidation, acyl-CoA synthesis (M00086)
